Pathway: Phenylalanine metabolism - Methyloraptor flagellatus
KEGG pathway mflg00360
Organism: Methyloraptor flagellatus (Prokaryotes > Bacteria > Alphaproteobacteria > Methyloraptor)
Genes are placed on KEGG's reference pathway by orthology. The organism may not use every step.
Only part of this genome's gene assignments is listed here.
Class: Metabolism > Amino acid metabolism

[Reactions]
  L-Phenylalanine => 2-Phenylacetamide. L-Phenylalanine + Oxygen <=> 2-Phenylacetamide + CO2 (R00698, EC 1.11.1.21). Catalysed by catalase-peroxidase: katG (ABS361_19730).
  Phenethylamine <=> Phenylacetaldehyde. Phenethylamine + Oxygen + H2O <=> Phenylacetaldehyde + Ammonia + Hydrogen peroxide (R02613, EC 1.4.3.4). Catalysed by monoamine oxidase: ABS361_09235.
